Folate biosynthesis - Lysobacter soyae
KEGG pathway lsy00790
Organism: Lysobacter soyae (Prokaryotes > Bacteria > other Gammaproteobacteria > Lysobacter)
Genes are placed on KEGG's reference pathway by orthology. The organism may not use every step.
Only part of this genome's gene assignments is listed here.
Class: Metabolism > Metabolism of cofactors and vitamins

PreQ1 biosynthesis, GTP => 7-Aminomethyl-7-deazaguanine (module M00988, complete in this genome):
1) GTP => Formamidopyrimidine nucleoside triphosphate. GTP + H2O <=> Formamidopyrimidine nucleoside triphosphate (R00428, EC 3.5.4.16). Catalysed by GTP cyclohydrolase IA: folE (H8L67_00970); GTP cyclohydrolase IB: folE2 (H8L67_06675).
2) Formamidopyrimidine nucleoside triphosphate => 2,5-Diaminopyrimidine nucleoside triphosphate. Formamidopyrimidine nucleoside triphosphate + H2O <=> 2,5-Diaminopyrimidine nucleoside triphosphate + Formate (R05046, EC 3.5.4.16). Catalysed by GTP cyclohydrolase IA: folE; GTP cyclohydrolase IB: folE2.
3) 2,5-Diaminopyrimidine nucleoside triphosphate <=> 2,5-Diamino-6-(5'-triphosphoryl-3',4'-trihydroxy-2'-oxopentyl)-amino-4-oxopyrimidine (R05048, EC 3.5.4.16). Catalysed by GTP cyclohydrolase IA: folE; GTP cyclohydrolase IB: folE2.
4) 2,5-Diamino-6-(5'-triphosphoryl-3',4'-trihydroxy-2'-oxopentyl)-amino-4-oxopyrimidine => 7,8-Dihydroneopterin 3'-triphosphate. 7,8-Dihydroneopterin 3'-triphosphate + H2O <=> 2,5-Diamino-6-(5'-triphosphoryl-3',4'-trihydroxy-2'-oxopentyl)-amino-4-oxopyrimidine (R04639, EC 3.5.4.16). Catalysed by GTP cyclohydrolase IA: folE; GTP cyclohydrolase IB: folE2.
5) 7,8-Dihydroneopterin 3'-triphosphate => 6-Carboxy-5,6,7,8-tetrahydropterin. 7,8-Dihydroneopterin 3'-triphosphate + H2O <=> 6-Carboxy-5,6,7,8-tetrahydropterin + Acetaldehyde + Triphosphate (R09959, EC 4.1.2.50). Catalysed by 6-pyruvoyltetrahydropterin/6-carboxytetrahydropterin synthase: queD (H8L67_10020).
6) 6-Carboxy-5,6,7,8-tetrahydropterin => 7-Carboxy-7-carbaguanine. 6-Carboxy-5,6,7,8-tetrahydropterin <=> 7-Carboxy-7-carbaguanine + Ammonia (R10002, EC 4.3.99.3). Catalysed by 7-carboxy-7-deazaguanine synthase: queE (H8L67_08535).
7) 7-Carboxy-7-carbaguanine => 7-Cyano-7-carbaguanine. 2 ATP + Ammonia + 7-Carboxy-7-carbaguanine <=> 2 AMP + 2 Diphosphate + 7-Cyano-7-carbaguanine (R09978, EC 6.3.4.20). Catalysed by 7-cyano-7-deazaguanine synthase: queC (H8L67_08530).
8) 7-Cyano-7-carbaguanine => 7-Aminomethyl-7-carbaguanine. 7-Aminomethyl-7-carbaguanine + 2 NADP+ <=> 7-Cyano-7-carbaguanine + 2 NADPH + 2 H+ (R07605, EC 1.7.1.13). Catalysed by 7-cyano-7-deazaguanine reductase: queF (H8L67_01090).

Tetrahydrofolate biosynthesis, GTP => THF (module M00126, partly present):
1) GTP => Formamidopyrimidine nucleoside triphosphate. Reaction R00428 (folE, folE2), as in step 1 of module M00988.
2) Formamidopyrimidine nucleoside triphosphate => 2,5-Diaminopyrimidine nucleoside triphosphate. Reaction R05046 (folE, folE2), as in step 2 of module M00988.
3) 2,5-Diaminopyrimidine nucleoside triphosphate => 2,5-Diamino-6-(5'-triphosphoryl-3',4'-trihydroxy-2'-oxopentyl)-amino-4-oxopyrimidine. Reaction R05048 (folE, folE2), as in step 3 of module M00988.
4) 2,5-Diamino-6-(5'-triphosphoryl-3',4'-trihydroxy-2'-oxopentyl)-amino-4-oxopyrimidine => 7,8-Dihydroneopterin 3'-triphosphate. Reaction R04639 (folE, folE2), as in step 4 of module M00988.
5) 7,8-Dihydroneopterin 3'-triphosphate => Dihydroneopterin phosphate. Reaction R04638.
6) Dihydroneopterin phosphate => 7,8-Dihydroneopterin. Reaction R04621.
7) 7,8-Dihydroneopterin => 6-(Hydroxymethyl)-7,8-dihydropterin. 7,8-Dihydroneopterin <=> Glycolaldehyde + 6-(Hydroxymethyl)-7,8-dihydropterin (R03504, EC 4.1.2.25). Catalysed by 7,8-dihydroneopterin aldolase/epimerase/oxygenase: folB (H8L67_10250).
8) 6-(Hydroxymethyl)-7,8-dihydropterin => 6-Hydroxymethyl-7,8-dihydropterin diphosphate. ATP + 6-(Hydroxymethyl)-7,8-dihydropterin <=> AMP + 6-Hydroxymethyl-7,8-dihydropterin diphosphate (R03503, EC 2.7.6.3). Catalysed by 2-amino-4-hydroxy-6-hydroxymethyldihydropteridine diphosphokinase: folK (H8L67_05275), folK (H8L67_10245).
9) From the product of step 7: 6-(Hydroxymethyl)-7,8-dihydropterin => Dihydropteroate. 6-(Hydroxymethyl)-7,8-dihydropterin + 4-Aminobenzoate <=> Dihydropteroate + H2O (R03066, EC 2.5.1.15). Catalysed by dihydropteroate synthase: folP (H8L67_07025).
10) From the product of step 8: 6-Hydroxymethyl-7,8-dihydropterin diphosphate => Dihydropteroate. 6-Hydroxymethyl-7,8-dihydropterin diphosphate + 4-Aminobenzoate <=> Diphosphate + Dihydropteroate (R03067, EC 2.5.1.15). Catalysed by dihydropteroate synthase: folP.
11) Dihydropteroate => Dihydrofolate. ATP + Dihydropteroate + L-Glutamate <=> ADP + Orthophosphate + Dihydrofolate (R02237, EC 6.3.2.12, 6.3.2.17). Catalysed by dihydrofolate synthase / folylpolyglutamate synthase: folC (H8L67_04025).
12) Dihydrofolate <=> Tetrahydrofolate. Reaction R00936 or R00939.

Further reactions:
* GTP => 2,5-Diamino-6-(5-phospho-D-ribosylamino)pyrimidin-4(3H)-one. GTP + 4 H2O <=> Formate + 2,5-Diamino-6-(5-phospho-D-ribosylamino)pyrimidin-4(3H)-one + 2 Orthophosphate (R00425, EC 3.5.4.25). Catalysed by 3,4-dihydroxy 2-butanone 4-phosphate synthase / GTP cyclohydrolase II: ribB (H8L67_08910).
* 7,8-Dihydroneopterin 3'-triphosphate => 6-Pyruvoyltetrahydropterin. 7,8-Dihydroneopterin 3'-triphosphate <=> 6-Pyruvoyltetrahydropterin + Triphosphate (R04286, EC 4.2.3.12). Catalysed by 6-pyruvoyltetrahydropterin/6-carboxytetrahydropterin synthase: queD.
* 7,8-Dihydroneopterin => 7,8-Dihydroxanthopterin. 7,8-Dihydroneopterin + Oxygen <=> 7,8-Dihydroxanthopterin + Formate + Glycolaldehyde (R11037, EC 1.13.11.81). Catalysed by 7,8-dihydroneopterin aldolase/epimerase/oxygenase: folB.
* 7,8-Dihydroneopterin <=> 7,8-Dihydromonapterin (R11073, EC 5.1.99.8). Catalysed by 7,8-dihydroneopterin aldolase/epimerase/oxygenase: folB.
* Tetrahydrofolate <=> THF-L-glutamate. ATP + Tetrahydrofolate + L-Glutamate <=> ADP + Orthophosphate + THF-L-glutamate (R00942, EC 6.3.2.17). Catalysed by dihydrofolate synthase / folylpolyglutamate synthase: folC.
* Tetrahydrobiopterin => 4a-Hydroxytetrahydrobiopterin. L-Phenylalanine + Tetrahydrobiopterin + Oxygen <=> L-Tyrosine + 4a-Hydroxytetrahydrobiopterin (R07211, EC 1.14.16.1). Catalysed by phenylalanine-4-hydroxylase: phhA (H8L67_00870).
* Chorismate => 4-Amino-4-deoxychorismate. Chorismate + 2 L-Glutamine + H2O <=> 4-Amino-4-deoxychorismate + 2 L-Glutamate + Ammonia (R12939, EC 2.6.1.123). Catalysed by 4-amino-4-deoxychorismate synthase (2-amino-4-deoxychorismate-forming) component I: H8L67_06260.
* THF-polyglutamate <=> THF-polyglutamate. ATP + THF-polyglutamate(n) + L-Glutamate <=> ADP + Orthophosphate + THF-polyglutamate(n+1) (R04241, EC 6.3.2.17). Catalysed by dihydrofolate synthase / folylpolyglutamate synthase: folC.

Modules complete in this genome:
* PreQ1 biosynthesis, GTP => 7-Aminomethyl-7-deazaguanine (M00988)
